Pathway: Nucleotide excision repair - Saprolegnia parasitica
KEGG pathway spar03420
Organism: Saprolegnia parasitica (Eukaryotes > Protists > Stramenopiles > Oomycetes)
Genes are placed on KEGG's reference pathway by orthology. The organism may not use every step.
Class: Genetic Information Processing > Replication and repair

[Genes]
SPRG_08136: hypothetical protein [K02335; EC 2.7.7.7]
SPRG_11654: hypothetical protein [K03868; EC 2.3.2.32]
SPRG_01614: hypothetical protein [K10609]
SPRG_04038: hypothetical protein [K10610]
SPRG_01780: hypothetical protein [K10838]
SPRG_00615: UV excision repair protein Rad23 [K10839]
SPRG_12152: hypothetical protein [K10570]
SPRG_05391: hypothetical protein [K10841]
SPRG_08025: hypothetical protein [K03006; EC 2.7.7.6]
SPRG_07858: DNA-directed RNA polymerase II subunit RPB2 [K03010; EC 2.7.7.6]
SPRG_05447: RNA polymerase Rpb3/Rpb11 dimeriZation domain-containing protein [K03011]
SPRG_03275: hypothetical protein [K03012]
SPRG_05117: hypothetical protein [K03013]
SPRG_05777: hypothetical protein [K03014]
SPRG_15027: hypothetical protein [K03015]
SPRG_20943: hypothetical protein [K03015]
SPRG_12350: hypothetical protein [K03016]
SPRG_17154: hypothetical protein [K03017]
SPRG_20734: hypothetical protein [K03017]
SPRG_07688: DNA-directed RNA polymerase I [K03007]
SPRG_01449: hypothetical protein [K03009]
SPRG_01664: hypothetical protein [K03008]
SPRG_05845: CMGC/CDK protein kinase [K02202; EC 2.7.11.22, 2.7.11.23]
SPRG_11995: CMGC/CDK/CDK7 protein kinase [K02202; EC 2.7.11.22, 2.7.11.23]
SPRG_01643: hypothetical protein [K10842]
SPRG_00391: hypothetical protein [K06634]
SPRG_11271: hypothetical protein [K10843; EC 5.6.2.4]
SPRG_05932: hypothetical protein [K10844; EC 5.6.2.3]
SPRG_04362: hypothetical protein [K10845]
SPRG_16993: hypothetical protein [K10845]
SPRG_09273: hypothetical protein [K03141]
SPRG_09130: hypothetical protein [K03142]
SPRG_05081: hypothetical protein [K03143]
SPRG_04339: hypothetical protein [K03144]
SPRG_08796: hypothetical protein [K10846]
SPRG_05873: hypothetical protein [K10847]
SPRG_10939: hypothetical protein [K07466]
SPRG_10350: hypothetical protein [K10739]
SPRG_04105: hypothetical protein [K10740]
SPRG_05237: hypothetical protein [K10848; EC 3.1.-.-]
SPRG_03981: hypothetical protein [K10849]
SPRG_06266: hypothetical protein [K02327; EC 2.7.7.7]
SPRG_21311: hypothetical protein [K02328]
SPRG_21507: hypothetical protein [K02328]
SPRG_04041: hypothetical protein [K03504]
SPRG_04353: hypothetical protein [K02324; EC 2.7.7.7]
SPRG_09753: hypothetical protein [K02325; EC 2.7.7.7]
SPRG_18408: hypothetical protein [K02325; EC 2.7.7.7]
SPRG_01401: hypothetical protein [K02326; EC 2.7.7.7]
SPRG_01445: proliferating cell nuclear antigen [K04802]
SPRG_11725: hypothetical protein [K10754]
SPRG_04625: replication factor C subunit 2 [K10755]
SPRG_11947: hypothetical protein [K10755]
SPRG_21645: hypothetical protein [K10755]
SPRG_04997: hypothetical protein [K10756]
SPRG_07604: hypothetical protein [K10756]
